A KEGG organism pathway
Organism: Shewanella zhangzhouensis (Prokaryotes > Bacteria > other Gammaproteobacteria > Shewanella)
The steps and any description are KEGG's general ones. This genome's genes are matched to them by orthology.

Genes
secY (K0H63_01190): preprotein translocase subunit SecY [K03076]
secE (K0H63_01025): preprotein translocase subunit SecE [K03073]
secG (K0H63_05205): preprotein translocase subunit SecG [K03075]
secD (K0H63_12220): protein translocase subunit SecD [K03072]
secD (K0H63_13880): protein translocase subunit SecD [K03072]
secF (K0H63_12215): protein translocase subunit SecF [K03074]
secF (K0H63_13875): protein translocase subunit SecF [K03074]
yajC (K0H63_12225): preprotein translocase subunit YajC [K03210]
yidC (K0H63_19995): membrane protein insertase YidC [K03217]
secA (K0H63_01905): preprotein translocase subunit SecA [K03070; EC 7.4.2.8]
secB (K0H63_00270): protein-export chaperone SecB [K03071]
ffh (K0H63_04840): signal recognition particle protein [K03106; EC 3.6.5.4]
ffs (K0H63_06750): signal recognition particle sRNA small type [K01983]
ftsY (K0H63_18940): signal recognition particle-docking protein FtsY [K03110]
tatA (K0H63_17525): Sec-independent protein translocase subunit TatA [K03116]
tatB (K0H63_17530): Sec-independent protein translocase protein TatB [K03117]
tatC (K0H63_17535): twin-arginine translocase subunit TatC [K03118]
lepB (K0H63_04795): signal peptidase I [K03100; EC 3.4.21.89]
lspA (K0H63_05025): signal peptidase II [K03101; EC 3.4.23.36]

This pathway is Protein export - Shewanella zhangzhouensis.
KEGG pathway szh03060
Class: Genetic Information Processing > Folding, sorting and degradation
